D-erythroascorbate biosynthesis in Diversispora epigaea

Class: Cofactor biosynthesis. Proteins placed by automatic annotation (unreviewed entries).

Sub-pathway: dehydro-D-arabinono-1,4-lactone from D-arabinose
Step 2 of 2: D-arabinono-1,4-lactone oxidase (EC 1.1.3.37). Genes: Glove_415g29 (A0A397H4V7)
  D-arabinono-1,4-lactone + O2 = dehydro-D-arabinono-1,4-lactone + H2O2 + H(+) [RHEA:23756]

Not placed at a step:
Other members. Genes: Glove_259g36 (A0A397I8Z4), Glove_221g81 (A0A397IF98), Glove_194g40 (A0A397IVP7), Glove_141g38 (A0A397J3B5), Glove_91g8 (A0A397J5E9), Glove_41g135 (A0A397JM26), Glove_23g111 (A0A397JT63)
